CTP biosynthesis via salvage pathway in Aerococcus urinaehominis

Class: Pyrimidine metabolism. Proteins placed by automatic annotation (unreviewed entries).

Sub-pathway: CTP from cytidine
Step 1 of 3: uridine/cytidine kinase (EC 2.7.1.48). Genes: udk (AWM75_07220, A0A0X8FM02)
  uridine + ATP = UMP + ADP + H(+) [RHEA:16825]
  cytidine + ATP = CMP + ADP + H(+) [RHEA:24674]
